Lipopolysaccharide biosynthesis in Halopseudomonas xiamenensis
Subsystem of 157792.3 (emmamglass/ProbioticsAndWomensHealth), a genome-scale metabolic model of Halopseudomonas xiamenensis. It holds 20 reactions and 24 genes.
The model file names no subsystems; reactions are grouped by the subsystem or pathway that their identifiers have in BiGG, VMH, KEGG or MetaCyc, so a group may be only a fragment of its pathway.
Gene identifiers with a prefix, such as psed:DM292_13925, appear to be sequence matches in KEGG and can belong to other species.

- Sedoheptulose7-phosphate <-> D-Glycero-D-manno-heptose7-phosphate in the cytosol. sedoheptulose 7-phosphate isomerase (EC 5.3.1.28), encoded by psed:DM292_13925.
- D-Glycero-D-manno-heptose7-phosphate + ATP <-> D-Glycero-D-manno-heptose1-7-bisphosphate + ADP + H+ in the cytosol. D-glycero-D-manno-heptose 7-phosphate kinase (EC 2.7.1.167), encoded by pre:PCA10_52220.
- H2O + D-Glycero-D-manno-heptose1-7-bisphosphate <-> Phosphate + D-Glycero-D-manno-heptose1-phosphate in the cytosol. D-Glycero-Beta-D-Manno-Heptose 1,7-Bisphosphate 7-Phosphohydrolase (EC 3.1.3.82), encoded by plul:FOB45_25235.
- D-Glycero-D-manno-heptose1-phosphate + ATP -> ADP-D-glycero-D-manno-heptose + PPi in the cytosol. D-glycero-D-manno-hepose 1-phosphate adenyltransferase (EC 2.7.7.70), encoded by pre:PCA10_52220.
- Sedoheptulose7-phosphate <-> (5R)-5-[(1R)-1-hydroxy-2-(phosphonatooxy)ethyl]-alpha-D-lyxopyranose in the cytosol. D-glycero-alpha-D-manno-heptose 7-phosphate aldose-ketose-isomerase (EC 5.3.1.28), encoded by psed:DM292_13925.
- (5R)-5-[(1R)-1-hydroxy-2-(phosphonatooxy)ethyl]-1-O-phosphonato-alpha-D-lyxopyranose + H2O <-> 1-O-phosphonato-D-glycero-alpha-D-manno-heptopyranose + Phosphate in the cytosol. D-Glycero-Alpha-D-Manno-Heptose 1,7-Bisphosphate 7-Phosphohydrolase (EC 3.1.3.83), encoded by plul:FOB45_25235.
- D-Arabinose5-phosphate + H2O + Phosphoenolpyruvate -> 3-Deoxy-D-manno-octulosonate8-phosphate + Phosphate in the cytosol. 2-Dehydro-3-deoxy-D-octonate-8-phosphate (EC 2.5.1.55, 4.1.2.16), encoded by pre:PCA10_45150.
- H2O + 3-Deoxy-D-manno-octulosonate8-phosphate -> Phosphate + KDO in the cytosol. 3-Deoxy-Manno-Octulosonate-8-Phosphatase (EC 3.1.3.45), encoded by palc:A0T30_05640.
- KDO + CTP -> CMP-KDO + PPi + H+ in the cytosol. CTP:3-deoxy-D-manno-octulosonate cytidylyltransferase (EC 2.7.7.38), encoded by palc:A0T30_14335.
- KDO-lipid IV(A) + CMP-KDO <-> kdo2-lipid iva + CMP + H+ in the cytosol. Cmp-3-Deoxy-D-Manno-Oct-2-Ulosonate:(Kdo)-Lipid Iva 3-Deoxy-D-Manno-Oct-2-Ulosonate Transferase (EC 2.4.99.13), encoded by hor:Hore_18890 or pre:PCA10_52160.
- kdo2-lipid iva + Dodecanoyl-ACP <-> Lauroyl-KDO2-lipid IV(A) + ACP in the cytosol. LAUROYLACYLTRAN-RXN (EC 2.3.1.-, 2.3.1.241), encoded by pset:THL1_15 or plul:FOB45_11365.
- kdo2-lipid a + ACP <-> Lauroyl-KDO2-lipid IV(A) + Myristoyl-ACP in the cytosol. Endotoxin Synthesis (myristoyl transferase) (EC 2.3.1.-), encoded by btrh:F543_17070.
- UDP-N-acetylglucosamine + H+ + HMA <-> UDP-3-O-(beta-hydroxymyristoyl)-N-acetylglucosamine + ACP in the cytosol. (R)-3-Hydroxytetradecanoly-[Acyl-Carrier-Protein]:Udp-N-Acetyl-Glucosamine 3-O-(3-Hydroxytetradecanoyl)Transferase (EC 2.3.1.129), encoded by bcel:BcellWH2_02513 or llp:GH975_05005.
- H2O + UDP-3-O-(beta-hydroxymyristoyl)-N-acetylglucosamine <-> UDP-3-O-(beta-hydroxymyristoyl)-D-glucosamine + Acetate in the cytosol. LpxC deacetylase (EC 3.5.1.108), encoded by pcq:PcP3B5_12280.
- UDP-2,3-bis(3-hydroxytetradecanoyl)glucosamine + ACP <-> UDP-3-O-(beta-hydroxymyristoyl)-D-glucosamine + HMA in the cytosol. (3R)-3-Hydroxymyristoyl-[Acyl-Carrier Protein]:Udp-3-O-[(3R)-3-Hydroxymyristoyl]-Alpha-D-Glucosamine N-Acetyltransferase (EC 2.3.1.191), encoded by pamg:BKM19_009730.
- Lipid IV(A) + CMP-KDO <-> KDO-lipid IV(A) + CMP + H+ in the cytosol. Cmp-3-Deoxy-D-Manno-Oct-2-Ulosonate:Lipid Iva 3-Deoxy-D-Manno-Oct-2-Ulosonate Transferase (EC 2.4.99.12), encoded by hor:Hore_18890 or pre:PCA10_52160.
- ATP + KDO-lipid IV(A) <-> 4-O-Phospho-alpha-Kdo-(2->6)-lipid IVA + ADP + H+ in the cytosol. Atp:(Kdo)-Lipid Iva 3-Deoxy-Alpha-D-Manno-Oct-2-Ulopyranose 4-Phosphotransferase (EC 2.7.1.166), encoded by csa:Csal_0015 or pca:Pcar_1269 or spiz:GJ672_00785.
- H2O + UDP-2,3-bis(3-hydroxytetradecanoyl)glucosamine -> 2 H+ + UMP + Lipid X in the cytosol. Udp-2,3-Diacylglucosamine Pyrophosphatase (EC 3.6.1.54), encoded by pvi:Cvib_0306 or pkc:PKB_1976.
- UDP-2,3-bis(3-hydroxytetradecanoyl)glucosamine + Lipid X <-> Lipid A disaccharide + UDP in the cytosol. Udp-2,3-Bis(3-Hydroxytetradecanoyl)Glucosamine:2,3-Bis-(3-Hydroxytetradecanoyl)-Alpha-D-Glucosaminyl-1-Phosphate 2,3-Bis(3-Hydroxytetradecanoyl)-Glucosaminyltransferase (EC 2.4.1.182), encoded by pkc:PKB_1231.
- Lipid A disaccharide + ATP <-> ADP + H+ + Lipid IV(A) in the cytosol. Lipid-A 4'-Kinase (EC 2.7.1.130), encoded by net:Neut_2110 or pre:PCA10_21460 or paeu:BN889_03330.